MapMan bin: Protein modification > phosphorylation > protein serine/threonine phosphatase superfamily > PPP Fe-Zn-dependent phosphatase families > PP4-class phosphatase complex
Species: Amborella trichopoda
Database: MapMan bin assignment (PLAZA 5.0)
Identifier: 18.4.25.1.3
Parent bin: Protein modification > phosphorylation > protein serine/threonine phosphatase superfamily > PPP Fe-Zn-dependent phosphatase families
Child terms with annotated genes: Protein modification > phosphorylation > protein serine/threonine phosphatase superfamily > PPP Fe-Zn-dependent phosphatase families > PP4-class phosphatase complex > catalytic component PP4c (1); Protein modification > phosphorylation > protein serine/threonine phosphatase superfamily > PPP Fe-Zn-dependent phosphatase families > PP4-class phosphatase complex > regulatory component PP4R2L (1); Protein modification > phosphorylation > protein serine/threonine phosphatase superfamily > PPP Fe-Zn-dependent phosphatase families > PP4-class phosphatase complex > regulatory component PP4R3 (1)

Protein modification > phosphorylation > protein serine/threonine phosphatase superfamily > PPP Fe-Zn-dependent phosphatase families > PP4-class phosphatase complex > catalytic component PP4c (1):
- ATR1101G081

Protein modification > phosphorylation > protein serine/threonine phosphatase superfamily > PPP Fe-Zn-dependent phosphatase families > PP4-class phosphatase complex > regulatory component PP4R2L (1):
- ATR0213G006

Protein modification > phosphorylation > protein serine/threonine phosphatase superfamily > PPP Fe-Zn-dependent phosphatase families > PP4-class phosphatase complex > regulatory component PP4R3 (1):
- ATR0693G162
